Type V secretion system in Fluviibacter phosphoraccumulans ICHIAU1

Genome GCF_009938305.1 (Betaproteobacteria); 1 of 4 orthologous groups present.

- FhaC, Two-partner (type Vb) secretion system  protein, HlyB/FhaC/ShlB/HecB family (COG2831): ICHIAU1_RS10420 (WP_162049551.1, 558 aa), ICHIAU1_RS11665 (WP_162049345.1, 565 aa)
Not found in this genome: TamB (COG2911), Hia (COG5295), EstA (COG5571)
